A KEGG organism pathway
Organism: Marinobacterium aestuarii (Prokaryotes > Bacteria > other Gammaproteobacteria > Marinobacterium)
Projected from a reference pathway through KEGG orthologs, so not all of it need apply to this organism.

Interactions and regulation (reference wiring, genes placed by orthology):
* Orthophosphate is linked to A8C75_22470 [phoR] (relation type not given).
* A8C75_22470 [phoR] activates A8C75_22465 [phoB] and A8C75_20755 [phoB1] by phosphorylation.
* A8C75_20755 [phoB1] induces expression of A8C75_18025 [phoD].
* Magnesium cation is linked to A8C75_01185 [phoQ] (relation type not given).
* A8C75_01185 [phoQ] activates A8C75_01180 [phoP] by phosphorylation.
* Polymyxin B is linked to A8C75_01185 [phoQ] (relation type not given).
* A8C75_00540 [cpxR] induces expression of A8C75_17350 [degP].
* A8C75_03460 [csrA] induces expression of A8C75_19715 [barA].
* A8C75_19715 [barA] activates A8C75_11470 [uvrY] by phosphorylation.
* Copper is linked to A8C75_00320 [cusS] (relation type not given).
* A8C75_00320 [cusS] activates A8C75_00315 [cusR] by phosphorylation.
* A8C75_18840 [tctE] activates A8C75_18845 [tctD] by phosphorylation.
* A8C75_18845 [tctD] induces expression of A8C75_00810 [tctA] group (A8C75_00810 [tctA], A8C75_02310 [tctA], A8C75_03855 [tctA], A8C75_13490 [tctA], A8C75_13535 [tctA], A8C75_14375 [tctA], A8C75_14505 [tctA], A8C75_16280 [tctA], A8C75_16720 [tctA], A8C75_18865 [tctA], A8C75_19010 [tctA], A8C75_19495 [tctA], A8C75_19555 [tctA]), A8C75_00805 [tctB] group (A8C75_00805 [tctB], A8C75_02315 [tctB], A8C75_03860 [tctB], A8C75_14510 [tctB], A8C75_16725 [tctB], A8C75_19015 [tctB], A8C75_19560 [tctB]) and A8C75_00800 [tctC] group (A8C75_00800 [tctC], A8C75_02320 [tctC], A8C75_03865 [tctC], A8C75_13530 [tctC], A8C75_14515 [tctC], A8C75_16270 [tctC], A8C75_16730 [tctC], A8C75_18860 [tctC], A8C75_19020 [tctC], A8C75_19505 [tctC], A8C75_19565 [tctC]).
* Nitrogen is linked to A8C75_20585 [glnL] (relation type not given).
* A8C75_20585 [glnL] activates A8C75_20580 [glnG] by phosphorylation.
* A8C75_20580 [glnG] induces expression of A8C75_01710 [glnA] group (A8C75_01710 [glnA], A8C75_11510 [glnA], A8C75_16180 [glnA], A8C75_20590 [glnA], A8C75_22610 [glnA]).
* A8C75_17580 [atoC]/A8C75_22170 [zraR] induces expression of A8C75_06910 [ACAT]/A8C75_10520 [ACAT]/A8C75_22200 [ACAT].
* Succinate/(S)-Malate/L-Aspartate is linked to A8C75_12085 [dctB]/A8C75_20525 [dctB]/A8C75_21820 [dctB] (relation type not given).
* A8C75_12085 [dctB]/A8C75_20525 [dctB]/A8C75_21820 [dctB] activates A8C75_12080 [dctD]/A8C75_20520 [dctD]/A8C75_21815 [dctD] by phosphorylation.
* A8C75_05785 [rpoN] induces expression of A8C75_05345 [pilA].
* A8C75_15090 [glrK] activates the complex of A8C75_15100 [glrR] + A8C75_05785 [rpoN] by phosphorylation.
* AI-2 is linked to A8C75_06885 [luxP] (relation type not given).
* Oxygen is linked to A8C75_10375 [fixL] (relation type not given).
* A8C75_10375 [fixL] activates A8C75_10370 [fixJ] by phosphorylation.
* A8C75_04100 [flrA] induces expression of A8C75_04105 [flrB].
* A8C75_04105 [flrB] activates A8C75_04110 [flrC] by phosphorylation.
* A8C75_05785 [rpoN] induces expression of A8C75_04105 [flrB].
* A8C75_02800 [regB] activates A8C75_02795 [regA] by phosphorylation.
* A8C75_02795 [regA] induces expression of A8C75_19220 [CYC], A8C75_05170 [UQCRFS1], A8C75_05175 [CYTB], A8C75_05180 [CYC1], A8C75_13085 [ccoN], A8C75_13090 [ccoO], A8C75_13095 [ccoQ], A8C75_13100 [ccoP], A8C75_17590 [cydA] and A8C75_17595 [cydB].
* A8C75_04005 [flgM] inhibits A8C75_04240 [fliA].

Genes:
* A8C75_00005: chromosomal replication initiation protein DnaA [K02313]
* A8C75_00315: DNA-binding response regulator [K07665]
* A8C75_00320: two-component sensor histidine kinase [K07644; EC 2.7.13.3]
* A8C75_00450: TRAP-type transport system periplasmic protein [K11688]
* A8C75_00455: TRAP transporter [K11689]
* A8C75_00460: TRAP-type transport system large permease protein [K11690]
* A8C75_00540: DNA-binding response regulator [K07662]
* A8C75_00800: ABC transporter substrate-binding protein [K07795]
* A8C75_00805: hypothetical protein [K07794]
* A8C75_00810: tricarboxylate transporter [K07793]
* A8C75_00920: UDP-N-acetylglucosamine 2-epimerase [K01791; EC 5.1.3.14]
* A8C75_00925: UDP-N-acetyl-D-mannosaminuronic acid dehydrogenase [K02472; EC 1.1.1.336]
* A8C75_01115: peptidase M15 [K08641; EC 3.4.13.22]
* A8C75_01180: DNA-binding response regulator [K07660]
* A8C75_01185: two-component sensor histidine kinase [K07637; EC 2.7.13.3]
* A8C75_01710: glutamine synthetase [K01915; EC 6.3.1.2]
* A8C75_02135: flagellar motor protein PomA [K02556]
* A8C75_02310: C4-dicarboxylate ABC transporter permease [K07793]
* A8C75_02315: hypothetical protein [K07794]
* A8C75_02320: ABC transporter substrate-binding protein [K07795]
* A8C75_02795: two-component system response regulator [K15012]
* A8C75_02800: two-component sensor histidine kinase [K15011; EC 2.7.13.3]
* glnD (A8C75_02880): [protein-PII] uridylyltransferase [K00990; EC 2.7.7.59]
* A8C75_03195: TRAP-type transport system large permease protein [K11690]
* A8C75_03200: C4-dicarboxylate ABC transporter permease [K11689]
* A8C75_03205: TRAP-type transport system periplasmic protein [K11688]
* A8C75_03395: LuxE family acyl-protein synthetase [K06046; EC 6.2.1.19]
* A8C75_03460: carbon storage regulator [K03563]
* A8C75_03710: hypothetical protein [K10914]
* A8C75_03720: C4-dicarboxylate ABC transporter permease [K11690, K21393]
* A8C75_03725: TRAP-type transport system small permease protein [K11689]
* A8C75_03730: C4-dicarboxylate ABC transporter substrate-binding protein [K11688]
* A8C75_03855: C4-dicarboxylate ABC transporter permease [K07793]
* A8C75_03860: hypothetical protein [K07794]
* A8C75_03865: tricarboxylate transport protein TctC [K07795]
* A8C75_03935: TRAP-type transport system periplasmic protein [K11688]
* A8C75_03940: TRAP-type transport system small permease protein [K11689]
* A8C75_03945: TRAP-type transport system large permease protein [K11690]
* A8C75_04005: flagellar biosynthesis anti-sigma factor FlgM [K02398]
* A8C75_04095: flagellin [K02406]
* A8C75_04100: sigma-54-dependent Fis family transcriptional regulator [K10941]
* A8C75_04105: PAS domain-containing sensor histidine kinase [K10942; EC 2.7.13.3]
* A8C75_04110: sigma-54-dependent Fis family transcriptional regulator [K10943]
* A8C75_04240: RNA polymerase sigma factor FliA [K02405]
* motC (A8C75_04245): flagellar motor protein [K02556]
* A8C75_04590: C4-dicarboxylate ABC transporter substrate-binding protein [K11688]
* A8C75_04595: TRAP-type transport system small permease protein [K11689]
* A8C75_04600: C4-dicarboxylate ABC transporter permease [K11690]
* A8C75_04830: TRAP-type transport system small permease protein [K11689]
* A8C75_04835: TRAP-type transport system large permease protein [K11690]
* A8C75_04840: ABC transporter substrate-binding protein [K11688]
* A8C75_04860: C4-dicarboxylate ABC transporter substrate-binding protein [K11688]
* A8C75_04865: C4-dicarboxylate ABC transporter permease [K11689]
* A8C75_04870: C4-dicarboxylate ABC transporter permease [K11690, K21393]
* A8C75_05060: TRAP-type transport system large permease protein [K11690]
* A8C75_05065: TRAP-type transport system small permease protein [K11689]
* A8C75_05070: TRAP-type transport system periplasmic protein [K11688]
* A8C75_05170: ubiquinol-cytochrome c reductase iron-sulfur subunit [K00411; EC 7.1.1.8]
* A8C75_05175: cytochrome B [K00412]
* A8C75_05180: cytochrome C [K00413]
* A8C75_05345: hypothetical protein [K02650]
* A8C75_05670: TRAP-type transport system large permease protein [K11690]
* A8C75_05675: TRAP-type transport system small permease protein [K11689]
* A8C75_05680: TRAP-type transport system periplasmic protein [K11688]
* A8C75_05785: RNA polymerase factor sigma-54 [K03092]
* A8C75_06490: C4-dicarboxylate ABC transporter permease [K11690, K21393]
* A8C75_06500: C4-dicarboxylate ABC transporter substrate-binding protein [K11688]
* A8C75_06610: TRAP-type transport system periplasmic protein [K11688]
* A8C75_06615: TRAP-type transport system small permease protein [K11689]
* A8C75_06620: TRAP-type transport system large permease protein [K11690]
* A8C75_06630: DNA-binding response regulator [K07684]
* A8C75_06655: TRAP-type transport system large permease protein [K11690]
* A8C75_06660: TRAP-type transport system small permease protein [K11689]
* A8C75_06665: TRAP-type transport system periplasmic protein [K11688]
* A8C75_06885: hypothetical protein [K10910]
* A8C75_06910: acetyl-CoA acetyltransferase [K00626; EC 2.3.1.9]
* A8C75_08240: hypothetical protein [K25307; EC 3.1.3.48]
* A8C75_08325: UDP-N-acetylglucosamine 2-epimerase [K01791; EC 5.1.3.14]
* A8C75_08330: UDP-N-acetyl-D-mannosaminuronic acid dehydrogenase [K02472; EC 1.1.1.336]
* A8C75_08455: sugar ABC transporter substrate-binding protein [K01991]
* A8C75_09170: phosphotyrosine protein phosphatase [K25307; EC 3.1.3.48]
* A8C75_09835: TRAP-type transport system periplasmic protein [K11688]
* A8C75_09840: TRAP-type transport system small permease protein [K11689]
* A8C75_09845: C4-dicarboxylate ABC transporter permease [K11690]
* A8C75_10020: TRAP-type transport system large permease protein [K11690]
* A8C75_10025: TRAP-type transport system small permease protein [K11689]
* A8C75_10030: TRAP-type transport system periplasmic protein [K11688]
* A8C75_10370: DNA-binding response regulator [K14987]
* A8C75_10375: PAS domain-containing sensor histidine kinase [K14986; EC 2.7.13.3]
* A8C75_10520: acetyl-CoA acetyltransferase [K00626; EC 2.3.1.9]
* A8C75_10715: hybrid sensor histidine kinase/response regulator [K20975; EC 2.7.13.3]
* A8C75_10835: TRAP-type transport system periplasmic protein [K11688]
* A8C75_10840: C4-dicarboxylate ABC transporter permease [K11690]
* A8C75_10845: C4-dicarboxylate ABC transporter permease [K11689]
* A8C75_10855: C4-dicarboxylate ABC transporter substrate-binding protein [K11688]
* A8C75_10860: C4-dicarboxylate ABC transporter permease [K11690, K21393]
* A8C75_10865: TRAP-type transport system small permease protein [K11689]
* A8C75_11470: DNA-binding response regulator [K07689]
* A8C75_11510: gamma-glutamylputrescine synthetase [K01915; EC 6.3.1.2]
* A8C75_12080: C4-dicarboxylate ABC transporter [K10126]
* A8C75_12085: hypothetical protein [K10125; EC 2.7.13.3]
* A8C75_12300: TRAP-type transport system periplasmic protein [K11688]
* A8C75_12305: C4-dicarboxylate ABC transporter permease [K11689]
* A8C75_12310: C4-dicarboxylate ABC transporter permease [K11690]
* A8C75_12335: C4-dicarboxylate ABC transporter [K11690]
* A8C75_12340: TRAP-type transport system small permease protein [K11689]
* A8C75_12345: TRAP-type transport system periplasmic protein [K11688]
* A8C75_12410: C4-dicarboxylate ABC transporter permease [K11690]
* A8C75_12415: TRAP-type transport system small permease protein [K11689]
* A8C75_12420: TRAP-type transport system periplasmic protein [K11688]
* A8C75_12720: hypothetical protein [K14205; EC 2.3.2.3]
* A8C75_13085: cytochrome c oxidase, cbb3-type subunit I [K00404; EC 7.1.1.9]
* A8C75_13090: cytochrome c oxidase, cbb3-type subunit II [K00405]
* A8C75_13095: hypothetical protein [K00407]
* A8C75_13100: cytochrome c oxidase, cbb3-type subunit III [K00406]
* A8C75_13490: hypothetical protein [K07793]
* A8C75_13515: glutaminase [K01425; EC 3.5.1.2]
* A8C75_13530: C4-dicarboxylate ABC transporter substrate-binding protein [K07795]
* A8C75_13535: C4-dicarboxylate ABC transporter permease [K07793]
* A8C75_13605: C4-dicarboxylate ABC transporter permease [K11690]
* A8C75_13610: TRAP-type transport system small permease protein [K11689]
* A8C75_13615: C4-dicarboxylate ABC transporter [K11688]
* A8C75_13795: C4-dicarboxylate ABC transporter [K11690]
* A8C75_13800: C4-dicarboxylate ABC transporter permease [K11689]
* A8C75_13805: C4-dicarboxylate ABC transporter [K11688]
* A8C75_13880: DNA-binding response regulator [K07772]
* A8C75_14100: glutamate methylesterase [K03412; EC 3.1.1.61, 3.5.1.44]
* A8C75_14105: chemotaxis protein CheR [K00575; EC 2.1.1.80]
* A8C75_14375: hypothetical protein [K07793]
* A8C75_14505: TRAP transporter [K07793]
* A8C75_14510: hypothetical protein [K07794]
* A8C75_14515: hypothetical protein [K07795]
* A8C75_14900: transporter [K12340]
* A8C75_15090: hypothetical protein [K07711; EC 2.7.13.3]
* A8C75_15100: two-component system response regulator GlrR [K07715]
* A8C75_15425: hypothetical protein [K11383; EC 2.7.13.3]
* A8C75_15910: TRAP-type transport system periplasmic protein [K11688]
* A8C75_15920: TRAP-type transport system large permease protein [K11690]
* A8C75_15925: TRAP-type transport system small permease protein [K11689]
* A8C75_15930: TRAP-type transport system periplasmic protein [K11688]
* A8C75_16180: glutamine synthetase [K01915; EC 6.3.1.2]
* A8C75_16270: hypothetical protein [K07795]
* A8C75_16280: C4-dicarboxylate ABC transporter permease [K07793]
* A8C75_16370: hypothetical protein [K12340]
* A8C75_16450: hypothetical protein [K18093; EC 3.4.21.-]
* A8C75_16720: tripartite tricarboxylate transporter TctA [K07793]
* A8C75_16725: tricarboxylic transporter [K07794]
* A8C75_16730: C4-dicarboxylate ABC transporter substrate-binding protein [K07795]
* A8C75_17085: TRAP-type transport system large permease protein [K11690]
* A8C75_17090: TRAP-type transport system small permease protein [K11689]
* A8C75_17095: TRAP transporter [K11688]
* A8C75_17350: serine peptidase [K04771; EC 3.4.21.107]
* A8C75_17580: sigma-54-dependent Fis family transcriptional regulator [K07714]
* A8C75_17590: cytochrome D ubiquinol oxidase subunit I [K00425; EC 7.1.1.7]
* A8C75_17595: cytochrome d ubiquinol oxidase subunit II [K00426; EC 7.1.1.7]
* A8C75_17720: hypothetical protein [K11690]
* A8C75_17730: ABC transporter substrate-binding protein [K11688]
* A8C75_17755: C4-dicarboxylate ABC transporter permease [K11690, K21393]
* A8C75_17760: TRAP C4-dicarboxylate transporter [K11689]
* A8C75_17765: C4-dicarboxylate ABC transporter substrate-binding protein [K11688]
* A8C75_17820: hypothetical protein [K11690]
* A8C75_17825: hypothetical protein [K11689]
* A8C75_17830: hypothetical protein [K11688]
* A8C75_17845: C4-dicarboxylate ABC transporter substrate-binding protein [K11688]
* A8C75_17850: TRAP-type transport system small permease protein [K11689]
* A8C75_17855: C4-dicarboxylate ABC transporter permease [K11690]
* A8C75_17860: C4-dicarboxylate ABC transporter substrate-binding protein [K11688]
* A8C75_17865: C4-dicarboxylate ABC transporter permease [K11689]
* A8C75_17870: C4-dicarboxylate ABC transporter permease [K11690]
* A8C75_18025: alkaline phosphatase [K01113; EC 3.1.3.1]
* A8C75_18310: hypothetical protein [K11690]
* A8C75_18315: TRAP-type transport system small permease protein [K11689]
* A8C75_18320: ABC transporter substrate-binding protein [K11688]
* A8C75_18840: two-component system, sensor protein [K07649; EC 2.7.13.3]
* A8C75_18845: DNA-binding response regulator [K07774]
* A8C75_18860: tricarboxylate transporter [K07795]
* A8C75_18865: tricarboxylate transporter [K07793]
* A8C75_18905: TRAP-type transport system periplasmic protein [K11688]
* A8C75_18910: TRAP-type transport system small permease protein [K11689]
* A8C75_18915: TRAP-type transport system large permease protein [K11690]
* A8C75_19010: hypothetical protein [K07793]
* A8C75_19015: tripartite tricarboxylate transporter [K07794]
* A8C75_19020: ABC transporter substrate-binding protein [K07795]
* A8C75_19220: calcium channel protein [K08738]
* A8C75_19495: C4-dicarboxylate ABC transporter permease [K07793]
* A8C75_19505: hypothetical protein [K07795]
* A8C75_19555: tripartite tricarboxylate transporter TctA [K07793]
* A8C75_19560: tricarboxylic transporter [K07794]
* A8C75_19565: C4-dicarboxylate ABC transporter substrate-binding protein [K07795]
* A8C75_19675: TRAP-type transport system large permease protein [K11690]
* A8C75_19680: TRAP-type transport system small permease protein [K11689]
* A8C75_19685: C4-dicarboxylate ABC transporter substrate-binding protein [K11688]
* A8C75_19715: hypothetical protein [K07678; EC 2.7.13.3]
* A8C75_20040: hypothetical protein [K27080]
* A8C75_20050: hypothetical protein [K27079]
* A8C75_20055: hypothetical protein [K12511]
* A8C75_20060: hypothetical protein [K12510]
* A8C75_20065: ATPase [K02283; EC 7.4.2.8]
* A8C75_20075: type II and III secretion system protein [K02280]
* A8C75_20080: Flp pilus assembly protein CpaB [K02279]
* A8C75_20095: hypothetical protein [K02651]
* A8C75_20135: C4-dicarboxylate ABC transporter substrate-binding protein [K11688]
* A8C75_20140: TRAP-type transport system large permease protein [K11690]
* A8C75_20145: C4-dicarboxylate ABC transporter permease [K11689]
* A8C75_20365: TRAP-type transport system large permease protein [K11690]
* A8C75_20370: TRAP-type transport system small permease protein [K11689]
* A8C75_20375: TRAP-type transport system periplasmic protein [K11688]
* A8C75_20520: C4-dicarboxylate ABC transporter [K10126]
* A8C75_20525: histidine kinase [K10125; EC 2.7.13.3]
* A8C75_20580: nitrogen regulation protein NR(I) [K07712]
* A8C75_20585: PAS domain-containing sensor histidine kinase [K07708; EC 2.7.13.3]
* A8C75_20590: type I glutamate--ammonia ligase [K01915; EC 6.3.1.2]
* A8C75_20610: hypothetical protein [K11688]
* A8C75_20730: C4-dicarboxylate ABC transporter permease [K11690]
* A8C75_20735: TRAP-type transport system small permease protein [K11689]
* A8C75_20740: C4-dicarboxylate ABC transporter substrate-binding protein [K11688]
* A8C75_20755: two-component system, OmpR family, alkaline phosphatase synthesis response regulator PhoP [K07658]
* A8C75_20855: TRAP-type transport system periplasmic protein [K11688]
* A8C75_20860: C4-dicarboxylate ABC transporter [K11689]
* A8C75_20865: TRAP-type transport system large permease protein [K11690]
* A8C75_20905: cytochrome oxidase assembly [K02259; EC 1.17.99.9]
* A8C75_21270: TRAP-type transport system large permease protein [K11690]
* A8C75_21275: TRAP-type transport system small permease protein [K11689]
* A8C75_21280: TRAP-type transport system periplasmic protein [K11688]
* A8C75_21800: C4-dicarboxylate ABC transporter [K11690]
* A8C75_21805: C4-dicarboxylate ABC transporter [K11689]
* A8C75_21810: C4-dicarboxylate ABC transporter [K11688]
* A8C75_21815: C4-dicarboxylate ABC transporter [K10126]
* A8C75_21820: PAS domain-containing sensor histidine kinase [K10125; EC 2.7.13.3]
* A8C75_22170: Fis family transcriptional regulator [K07713, K07714]
* A8C75_22200: acetyl-CoA acetyltransferase [K00626; EC 2.3.1.9]
* A8C75_22425: phosphate-binding protein [K02040]
* A8C75_22465: phosphate regulon transcriptional regulatory protein PhoB [K07657]
* A8C75_22470: phosphate regulon sensor histidine kinase PhoR [K07636; EC 2.7.13.3]
* A8C75_22505: TRAP-type transport system small permease protein [K11689]
* A8C75_22510: TRAP-type transport system large permease protein [K11690]
* A8C75_22515: TRAP-type transport system periplasmic protein [K11688]
* A8C75_22610: glutamine synthetase [K01915; EC 6.3.1.2]
* A8C75_22660: TRAP-type transport system periplasmic protein [K11688]
* A8C75_22665: C4-dicarboxylate ABC transporter substrate-binding protein [K11689]
* A8C75_22670: C4-dicarboxylate ABC transporter permease [K11690]

Compounds on the reference map, across all species:
Oxygen; Orthophosphate; Pyruvate; L-Glutamate; D-Glucose; Manganese; Oxaloacetate; Zinc cation; Succinate; L-Aspartate; L-Glutamine; Copper; Nitrite; D-Glucose 6-phosphate; Fumarate; (S)-Malate; Citrate; Acetoacetate; CO; Potassium cation; Nitrate; Hydrogen; Nickel; Magnesium cation; Ubiquinone; Nitric oxide; L-Noradrenaline; Nitrogen; L-Adrenaline; Menaquinone; L-Fucose; Trimethylamine N-oxide; Bacitracin; Tetrathionate; (3R)-3-Hydroxydodecanoyl-[acyl-carrier protein]; 2-Demethylmenaquinone; Fe-enterobactin; Vancomycin; Lead; Polymyxin B; N-(3-(S)-Hydroxybutyryl)homoserine lactone; 3-Hydroxy-palmitic acid methyl ester; Ramoplanin A2; Colistin sulfate; Fe3+; AI-2; 3',5'-Cyclic diGMP; CAI-1; 12-Methyltetradecanoic acid; cis-11-Methyl-2-dodecenoic acid; AIP-1; CSP; AIP-2; AIP-3; AIP-4; AgrD1 peptide

This pathway is Two-component system - Marinobacterium aestuarii.
KEGG pathway mars02020
Class: Environmental Information Processing > Signal transduction

Two-component signal transduction systems enable bacteria to sense, respond, and adapt to changes in their environment or in their intracellular state. Each two-component system consists of a sensor protein-histidine kinase (HK) and a response regulator (RR). In the prototypical two-component pathway, the sensor HK phosphorylates its own conserved His residue in response to a signal(s) in the environment. Subsequently, the phosphoryl group of HK is transferred onto a specific Asp residue on the RR. The activated RR can then effect changes in cellular physiology, often by regulating gene expression. Two-component pathways thus often enable cells to sense and respond to stimuli by inducing changes in transcription.

Related pathways:
* Oxidative phosphorylation; Peptidoglycan biosynthesis; Nitrogen metabolism; Bacterial chemotaxis; Flagellar assembly; Bacterial secretion system
